Organism: Candidatus Kinetoplastidibacterium galati TCC219. Proteins placed by automatic annotation (unreviewed entries).

Member: 3-deoxy-8-phosphooctulonate synthase (EC 2.5.1.55). Genes: kdsA (ST1E_0795, M1LYJ6)
  D-arabinose 5-phosphate + phosphoenolpyruvate + H2O = 3-deoxy-alpha-D-manno-2-octulosonate-8-phosphate + phosphate [RHEA:14053]

Pathway: lipopolysaccharide biosynthesis (bacterial outer membrane biogenesis) in Candidatus Kinetoplastidibacterium galati TCC219.
